Glyoxylate cycle in Azonexus hydrophilus

Class: Carbohydrate metabolism. Proteins placed by automatic annotation (unreviewed entries).

Sub-pathway: (S)-malate from isocitrate
Step 2 of 2: malate synthase (EC 2.3.3.9). Genes: BJN45_10525 (A0A1R1I5D4)
  glyoxylate + acetyl-CoA + H2O = (S)-malate + CoA + H(+) [RHEA:18181]
